Clusters of the STRING functional association network
Organism: Papaver somniferum

Multidrug and toxic compound extrusion family, eukaryotic: C5167_038596, C5167_039854, C5167_023149, C5167_024797, C5167_032958, C5167_003365
Regulation of plant organ formation, and Multidrug and toxic compound extrusion family, eukaryotic: C5167_037288, C5167_039874, C5167_017597, C5167_011979, C5167_009870
Sugar phosphate transporter, and Xenobiotic export from cell: C5167_018550, C5167_012352, C5167_008715, C5167_032335, C5167_049446
U2 snRNP, and snRNA binding: C5167_038670, C5167_038205, C5167_039423, C5167_038946, C5167_039212, C5167_040435, C5167_040442, C5167_017494, C5167_017510, C5167_019046, C5167_020330, C5167_020991, C5167_013250, C5167_012621, C5167_014369, C5167_014641, C5167_014992, C5167_005146, C5167_015396, C5167_004394, C5167_004702, C5167_006811, C5167_022204, C5167_024943, C5167_009626, C5167_009111, C5167_010399, C5167_009262, C5167_010728, C5167_032809, C5167_033047, C5167_034180, C5167_034335, C5167_034675, C5167_012940, C5167_050487, C5167_000994, C5167_003878, C5167_001991, C5167_002800, C5167_001838, C5167_002261, C5167_002541, C5167_042805, C5167_043328, C5167_044361, C5167_046790, C5167_045978, C5167_046134, C5167_045977, C5167_047349, C5167_046863, C5167_047256, C5167_047357
Xenobiotic export from cell: C5167_039855, C5167_012353, C5167_013548, C5167_005430, C5167_024528, C5167_008054, C5167_002287, C5167_046098
Mixed, incl. Cytokinin-induced F-Box protein AT3G44326-like, and Inorganic H+ pyrophosphatase: C5167_015728, C5167_008716, C5167_009854, C5167_035088, C5167_049412, C5167_050096, C5167_050987, C5167_002802, C5167_002546, C5167_042534, C5167_042535, C5167_043785, C5167_046881
Inorganic H+ pyrophosphatase, and Nodulin-like: C5167_015728, C5167_035088, C5167_050987, C5167_042534, C5167_042535
U2 snRNP, and SF3A3 domain: C5167_038670, C5167_038205, C5167_039423, C5167_038946, C5167_039212, C5167_017494, C5167_017510, C5167_019046, C5167_020330, C5167_020991, C5167_013250, C5167_012621, C5167_014369, C5167_014992, C5167_005146, C5167_015396, C5167_004394, C5167_004702, C5167_006811, C5167_022204, C5167_024943, C5167_009626, C5167_009111, C5167_010399, C5167_009262, C5167_010728, C5167_032809, C5167_033047, C5167_034180, C5167_034335, C5167_034675, C5167_012940, C5167_050487, C5167_000994, C5167_003878, C5167_001991, C5167_002800, C5167_001838, C5167_042805, C5167_043328, C5167_044361, C5167_046790, C5167_045978, C5167_045977, C5167_046863, C5167_047256, C5167_047357
U2 snRNP, and U2 small nuclear ribonucleoprotein A: C5167_038670, C5167_038205, C5167_039423, C5167_038946, C5167_039212, C5167_017494, C5167_017510, C5167_019046, C5167_020991, C5167_013250, C5167_012621, C5167_014369, C5167_014992, C5167_005146, C5167_015396, C5167_004394, C5167_006811, C5167_022204, C5167_024943, C5167_009626, C5167_010399, C5167_032809, C5167_033047, C5167_034180, C5167_034335, C5167_034675, C5167_012940, C5167_050487, C5167_003878, C5167_001991, C5167_002800, C5167_001838, C5167_042805, C5167_043328, C5167_044361, C5167_046790, C5167_045978, C5167_046863, C5167_047256, C5167_047357
Pentatricopeptide repeat-containing protein PPR5-like, and Xenobiotic export from cell: C5167_008716, C5167_009854, C5167_049412, C5167_050096, C5167_043785
U2 snRNP, and U2 small nuclear ribonucleoprotein A: C5167_038670, C5167_038946, C5167_039212, C5167_017494, C5167_017510, C5167_020991, C5167_012621, C5167_014992, C5167_005146, C5167_015396, C5167_004394, C5167_006811, C5167_022204, C5167_009626, C5167_010399, C5167_032809, C5167_033047, C5167_034180, C5167_034675, C5167_012940, C5167_050487, C5167_001991, C5167_001838, C5167_042805, C5167_043328, C5167_046790, C5167_045978, C5167_046863, C5167_047256
Mixed, incl. Ribosomal RNA large subunit methyltransferase RlmN/Cfr, and E3 ubiquitin-protein ligase PUB22/23/24-like: C5167_038499, C5167_037360, C5167_039870, C5167_039856, C5167_017225, C5167_040591, C5167_020843, C5167_012264, C5167_013546, C5167_006444, C5167_006924, C5167_006306, C5167_022597, C5167_022088, C5167_023352, C5167_023361, C5167_025528, C5167_024524, C5167_024707, C5167_025566, C5167_009971, C5167_032232, C5167_032296, C5167_033205, C5167_035633, C5167_048473, C5167_050029, C5167_050026, C5167_000932, C5167_001971, C5167_000933, C5167_002775, C5167_003236, C5167_043886, C5167_046204, C5167_047412
Mixed, incl. Ribosomal RNA large subunit methyltransferase RlmN/Cfr, and E3 ubiquitin-protein ligase PUB22/23/24-like: C5167_038499, C5167_037360, C5167_017225, C5167_040591, C5167_020843, C5167_012264, C5167_013546, C5167_006444, C5167_006306, C5167_022597, C5167_023352, C5167_023361, C5167_025528, C5167_024524, C5167_024707, C5167_009971, C5167_032232, C5167_032296, C5167_033205, C5167_035633, C5167_048473, C5167_050029, C5167_050026, C5167_000932, C5167_001971, C5167_000933, C5167_002775, C5167_003236, C5167_043886, C5167_046204, C5167_047412
Mostly uncharacterized, incl. E3 ubiquitin-protein ligase PUB22/23/24-like, and Exportin-T: C5167_037360, C5167_017225, C5167_040591, C5167_020843, C5167_012264, C5167_006306, C5167_022597, C5167_023352, C5167_025528, C5167_024707, C5167_009971, C5167_032232, C5167_032296, C5167_035633, C5167_048473, C5167_050029, C5167_000932, C5167_001971, C5167_000933, C5167_043886, C5167_047412
Mixed, incl. E3 ubiquitin-protein ligase PUB22/23/24-like, and Rhodanese-like domain-containing protein STR4-like: C5167_037360, C5167_040591, C5167_020843, C5167_012264, C5167_006306, C5167_023352, C5167_025528, C5167_009971, C5167_032296, C5167_035633, C5167_050029, C5167_043886
Mixed, incl. U4 snRNP, and U2 small nuclear ribonucleoprotein A: C5167_038670, C5167_039212, C5167_017494, C5167_020991, C5167_012621, C5167_014992, C5167_005146, C5167_004394, C5167_006811, C5167_022204, C5167_032809, C5167_033047, C5167_012940, C5167_001991, C5167_043328, C5167_046863
Mixed, incl. E3 ubiquitin-protein ligase PUB22/23/24-like, and TOG domain: C5167_037360, C5167_012264, C5167_006306, C5167_023352, C5167_043886
U4 snRNP, and U2 small nuclear ribonucleoprotein A: C5167_038670, C5167_017494, C5167_012621, C5167_014992, C5167_006811, C5167_022204, C5167_012940, C5167_001991, C5167_043328, C5167_046863
Mixed, incl. Clathrin heavy chain binding: C5167_017225, C5167_048473, C5167_000932, C5167_000933, C5167_047412
Mixed, incl. Ribosomal RNA large subunit methyltransferase RlmN/Cfr, and Radical SAM superfamily: C5167_038499, C5167_013546, C5167_006444, C5167_023361, C5167_024524, C5167_033205, C5167_050026, C5167_002775, C5167_003236, C5167_046204
4Fe-4S single cluster domain, and E3 ubiquitin-protein ligase PUB22/23/24-like: C5167_024524, C5167_033205, C5167_050026, C5167_003236, C5167_046204
SLBP independent Processing of Histone Pre-mRNAs: C5167_038670, C5167_017494, C5167_012621, C5167_012940, C5167_046863
Proton-dependent oligopeptide transporter family: C5167_038541, C5167_040161, C5167_039147, C5167_040471, C5167_039664, C5167_040059, C5167_040111, C5167_040472, C5167_017502, C5167_017800, C5167_018728, C5167_019675, C5167_011999, C5167_012389, C5167_021054, C5167_012925, C5167_012335, C5167_012928, C5167_012935, C5167_014524, C5167_006011, C5167_022494, C5167_022608, C5167_022129, C5167_022495, C5167_022574, C5167_023163, C5167_025035, C5167_025313, C5167_008032, C5167_025331, C5167_025327, C5167_025291, C5167_025623, C5167_008044, C5167_009412, C5167_010844, C5167_010922, C5167_031700, C5167_031856, C5167_033138, C5167_033374, C5167_048937, C5167_048924, C5167_048929, C5167_049618, C5167_050155, C5167_001101, C5167_000144, C5167_051125, C5167_000172, C5167_000096, C5167_001537, C5167_002105, C5167_042576, C5167_042575, C5167_044403, C5167_045942, C5167_045467, C5167_046737
Proton-dependent oligopeptide transporter family: C5167_038541, C5167_040161, C5167_039664, C5167_040059, C5167_017502, C5167_017800, C5167_018728, C5167_011999, C5167_021054, C5167_012925, C5167_012335, C5167_012928, C5167_012935, C5167_006011, C5167_022494, C5167_022608, C5167_022129, C5167_022495, C5167_022574, C5167_023163, C5167_025035, C5167_008032, C5167_025331, C5167_025623, C5167_008044, C5167_010922, C5167_031700, C5167_031856, C5167_033138, C5167_048937, C5167_048924, C5167_048929, C5167_049618, C5167_050155, C5167_001101, C5167_000144, C5167_051125, C5167_000172, C5167_001537, C5167_002105, C5167_042576, C5167_042575, C5167_044403, C5167_045942, C5167_045467
Proton-dependent oligopeptide transporter family: C5167_038541, C5167_040161, C5167_039664, C5167_040059, C5167_017502, C5167_018728, C5167_011999, C5167_021054, C5167_012925, C5167_012928, C5167_012935, C5167_006011, C5167_022608, C5167_022129, C5167_022495, C5167_022574, C5167_023163, C5167_025035, C5167_008032, C5167_025331, C5167_010922, C5167_031700, C5167_031856, C5167_033138, C5167_048937, C5167_048924, C5167_048929, C5167_050155, C5167_001101, C5167_000144, C5167_051125, C5167_000172, C5167_001537, C5167_002105, C5167_042576, C5167_044403, C5167_045942, C5167_045467
Proton-dependent oligopeptide transporter family: C5167_038541, C5167_040161, C5167_039664, C5167_040059, C5167_017502, C5167_018728, C5167_011999, C5167_021054, C5167_012925, C5167_012928, C5167_012935, C5167_006011, C5167_022608, C5167_022495, C5167_022574, C5167_023163, C5167_025035, C5167_025331, C5167_010922, C5167_031700, C5167_031856, C5167_033138, C5167_048937, C5167_048924, C5167_048929, C5167_050155, C5167_001101, C5167_051125, C5167_000172, C5167_002105, C5167_042576, C5167_044403, C5167_045467
POT family: C5167_040161, C5167_039664, C5167_040059, C5167_017502, C5167_018728, C5167_012925, C5167_012935, C5167_006011, C5167_022608, C5167_022495, C5167_025035, C5167_031856, C5167_033138, C5167_048924, C5167_048929, C5167_050155, C5167_000172, C5167_002105, C5167_045467
POT family: C5167_040161, C5167_039664, C5167_040059, C5167_018728, C5167_012925, C5167_012935, C5167_006011, C5167_022495, C5167_025035, C5167_050155, C5167_045467
POT family: C5167_040161, C5167_039664, C5167_040059, C5167_012935, C5167_006011, C5167_050155
NRT1/PTR family, and Proton-dependent oligopeptide transporter family: C5167_038541, C5167_021054, C5167_012928, C5167_022574, C5167_023163, C5167_010922, C5167_031700, C5167_048937, C5167_001101, C5167_051125, C5167_042576, C5167_044403
NRT1/PTR family, and Proton-dependent oligopeptide transporter family: C5167_038541, C5167_021054, C5167_010922, C5167_001101, C5167_042576, C5167_044403
Phloem loading, and POT family: C5167_012335, C5167_022494, C5167_025623, C5167_008044, C5167_042575
Mixed, incl. Nitrate transmembrane transport, and Apoptosis regulator, Bcl-2, BH2 motif, conserved site: C5167_039147, C5167_040111, C5167_019675, C5167_012389, C5167_025313, C5167_025327, C5167_025291, C5167_009412, C5167_000096, C5167_046737
Fucosylation, and Response to nitrate: C5167_039147, C5167_040111, C5167_009412, C5167_000096, C5167_046737
Dipeptide transport, and POT family: C5167_012914, C5167_012918, C5167_006020, C5167_048935, C5167_001920
Mixed, incl. Pepsin-like domain, plant, and Terpenoid transport: C5167_040230, C5167_017667, C5167_019842, C5167_020028, C5167_019853, C5167_019852, C5167_005178, C5167_005765, C5167_006014, C5167_006319, C5167_021691, C5167_022482, C5167_022800, C5167_024213, C5167_032318, C5167_033552, C5167_048044, C5167_035283, C5167_048333, C5167_035309, C5167_035308, C5167_051019, C5167_000961, C5167_003412, C5167_042497, C5167_043673
Mixed, incl. Splicing factor 3B subunit 1, and Calcium homeostasis endoplasmic reticulum protein: C5167_039212, C5167_005146, C5167_004394, C5167_032809, C5167_033047
Mixed, incl. Terpenoid transport, and Pepsin-like domain, plant: C5167_040230, C5167_017667, C5167_019842, C5167_020028, C5167_019853, C5167_019852, C5167_005178, C5167_005765, C5167_006014, C5167_006319, C5167_021691, C5167_022482, C5167_022800, C5167_024213, C5167_032318, C5167_033552, C5167_048333, C5167_051019, C5167_000961, C5167_003412, C5167_042497
Mixed, incl. Terpenoid transport, and ATP-binding cassette transporter, PDR-like subfamily G, domain 1: C5167_040230, C5167_017667, C5167_020028, C5167_005178, C5167_005765, C5167_006014, C5167_006319, C5167_021691, C5167_022482, C5167_022800, C5167_024213, C5167_032318, C5167_033552, C5167_048333, C5167_000961, C5167_042497
Mixed, incl. Terpenoid transport, and ATP-binding cassette transporter, PDR-like subfamily G, domain 1: C5167_020028, C5167_005765, C5167_006014, C5167_006319, C5167_022482, C5167_022800, C5167_024213, C5167_032318, C5167_033552, C5167_048333, C5167_042497
